Organism: Nonlabens marinus S1-08. Proteins placed by automatic annotation (unreviewed entries).

Sub-pathway: L-threonine from L-aspartate
Step 1 of 5: aspartate kinase (EC 2.7.2.4). Genes: NMS_0458 (W8VW60)
  L-aspartate + ATP = 4-phospho-L-aspartate + ADP [RHEA:23776]
Step 2 of 5: aspartate-semialdehyde dehydrogenase (EC 1.2.1.11). Genes: asd (NMS_0783, W8VWJ5)
  L-aspartate 4-semialdehyde + phosphate + NADP(+) = 4-phospho-L-aspartate + NADPH + H(+) [RHEA:24284]
Step 3 of 5: homoserine dehydrogenase (EC 1.1.1.3). Genes: NMS_0394 (W8VU94)
  L-homoserine + NAD(+) = L-aspartate 4-semialdehyde + NADH + H(+) [RHEA:15757]
  L-homoserine + NADP(+) = L-aspartate 4-semialdehyde + NADPH + H(+) [RHEA:15761]

Pathway: L-threonine biosynthesis (amino-acid biosynthesis) in Nonlabens marinus S1-08.
